Organism: Physcomitrium patens
Source: MapMan bin assignment (PLAZA 5.0)

Genes assigned to this bin (2):
- LOC112280544 (mitochondrial import receptor subunit TOM5 homolog)
- Pp3c12_23850

MapMan bin: Protein translocation > mitochondrion > outer mitochondrion membrane TOM translocation system > component Tom5
Identifier: 23.2.1.1
Parent bin: Protein translocation > mitochondrion > outer mitochondrion membrane TOM translocation system
